# MAPK signaling pathway - fly - Pongo pygmaeus (Bornean orangutan)
KEGG pathway ppyg04013
Organism: Pongo pygmaeus (Bornean orangutan) (Eukaryotes > Animals > Mammals > Primates)
Genes are placed on KEGG's reference pathway by orthology. The organism may not use every step.
Class: Environmental Information Processing > Signal transduction

## Interactions and regulation (reference wiring, genes placed by orthology)
Key: -> activation, -| inhibition, => induced expression, =| repressed expression, --- binding, -+- dissociation, ..> indirect effect, -/- lost interaction, ... state change.
EGFR -> SHC1
SHC1 -> SOS2/SOS1
SOS2/SOS1 -> KRAS
KRAS -> BRAF
BRAF --- YWHAB group (YWHAB, YWHAQ, YWHAZ, 129023966 [YWHAB_Q_Z], 129043442 [YWHAB_Q_Z])
BRAF phosphorylates MAP2K1
MAP2K1 phosphorylates MAPK3/MAPK1
MAPK3/MAPK1 -| CIC; TLE3 group (TLE3, TLE7, TLE2, TLE6, TLE1, TLE4); ETV6/ETV7 (phosphorylation)
MAPK3/MAPK1 phosphorylates ETS1
ETS1 => PROX1
TLE3 group =| NR2E1
CIC =| NR2E1
ETV6/ETV7 =| PROX1
RASA1 -| KRAS
ROS1 -> GRB2; PTPN11/129033816 [PTPN11]
GRB2 -> SOS2/SOS1
PTPN11/129033816 [PTPN11] -> GRB2
SPRY2 -| GRB2
SPRY2 -> RASA3/129015281 [RASA3]/129016291 [RASA3]
RASA3/129015281 [RASA3]/129016291 [RASA3] -| KRAS
PPP2CA/PPP2CB dephosphorylates KSR2 and BRAF
KSR2 --- YWHAB group
CNKSR2 -> BRAF
CNKSR2 --- SAMD10/SAMD12
IPO7 -> MAPK3/MAPK1
XPO1 -| ETV6/ETV7
SIAH1/129024830 [SIAH1] --- TBL1X/TBL1XR1/129025670 [TBL1]
SIAH1/129024830 [SIAH1] -> UBE2D3 group (UBE2D3, UBE2D2, UBE2D4, UBE2D1, 129021719 [UBE2D], 129023817 [UBE2D])
FRK phosphorylates DOK2
SRC phosphorylates DOK2
TEC phosphorylates DOK2
RREB1 -| JUN
JUN => BMP4; PFN1 group (PFN1, PFN4, PFN2, PFN3, 129028587 [PFN]); DUSP10
DUSP10 -| MAPK10/MAPK9/MAPK8 (dephosphorylation)
MAPK10/MAPK9/MAPK8 phosphorylates JUN
MAPK10/MAPK9/MAPK8 -| ETV6/ETV7 (phosphorylation)
ETV6/ETV7 =| BMP4; PFN1 group; DUSP10
RAC1/129024652 [RAC1] -> TNIK; MAP3K9
TNIK phosphorylates MAP3K9 and MAP3K7
TNIK --- TRAF6
TRAF6 --- MAP3K7
MAP3K7 phosphorylates MAP2K7 and MAP2K4
MAP2K4 phosphorylates MAPK10/MAPK9/MAPK8
MAP2K7 phosphorylates MAPK10/MAPK9/MAPK8
MAP3K9 phosphorylates MAP2K7
PPM1B -| MAP3K9; MAP3K7 (dephosphorylation)
STRN3/STRN4/STRN --- MAPK10/MAPK9/MAPK8; MAP2K7; JUN
CYLD -> TRAF6
TAB2 --- TRAF6; MAP3K7
MAP3K4 phosphorylates MAP2K3
MAP2K3 phosphorylates MAPK12 group (MAPK12, MAPK11, MAPK14, MAPK13)
MAPK12 group phosphorylates ATF2 and MEF2A
MAPK12 group => TBX2 (indirect effect)
ATF2 => DUOX1/DUOX2
MEF2A => SOD2
MAP3K5 phosphorylates MAP2K3
MAP3K7 phosphorylates MAP2K3
MAP3K9 phosphorylates MAP2K3
BMP4 -> BMPR1B
BMPR1B ..> MAPK12 group

## Genes
ETS1 (129007627): C-ets-1 [K02678]
SOS2 (129012193): son of sevenless [K03099]
SOS1 (129030297): son of sevenless [K03099]
TRAF6 (129007610): (RefSeq) TNF receptor-associated factor 6 [K03175; EC 2.3.2.27]
ETV6 (129010033): ETS translocation variant 6/7 [K03211]
ETV7 (129037997): ETS translocation variant 6/7 [K03211]
RASA1 (129037541): Ras GTPase-activating protein 1 [K04352]
EGFR (129040324): (RefSeq) epidermal growth factor receptor isoform X1 [K04361; EC 2.7.10.1]
GRB2 (129016725): growth factor receptor-bound protein 2 [K04364]
BRAF (129041333): (RefSeq) serine/threonine-protein kinase B-raf isoform X4 [K04365; EC 2.7.11.1]
MAP2K1 (129014430): (RefSeq) dual specificity mitogen-activated protein kinase kinase 1 [K04368; EC 2.7.12.2]
MAPK3 (129015849): (RefSeq) mitogen-activated protein kinase 3 [K04371; EC 2.7.11.24]
MAPK1 (129022833): (RefSeq) mitogen-activated protein kinase 1 [K04371; EC 2.7.11.24]
PPP2CA (129036892): (RefSeq) serine/threonine-protein phosphatase 2A catalytic subunit alpha isoform [K04382; EC 3.1.3.16]
PPP2CB (129042223): (RefSeq) serine/threonine-protein phosphatase 2A catalytic subunit beta isoform isoform X1 [K04382; EC 3.1.3.16]
129024652: Ras-related C3 botulinum toxin substrate 1 [K04392]
RAC1 (129041044): Ras-related C3 botulinum toxin substrate 1 [K04392]
TAB2 (129038270): TAK1-binding protein 2 [K04404]
MAP3K9 (129012870): (RefSeq) mitogen-activated protein kinase kinase kinase 9 isoform X1 [K04417; EC 2.7.11.25]
MAP3K5 (129038517): (RefSeq) mitogen-activated protein kinase kinase kinase 5 [K04426; EC 2.7.11.25]
MAP3K7 (129038524): (RefSeq) mitogen-activated protein kinase kinase kinase 7 isoform X1 [K04427; EC 2.7.11.25]
MAP3K4 (129038013): (RefSeq) mitogen-activated protein kinase kinase kinase 4 isoform X4 [K04428; EC 2.7.11.25]
MAP2K4 (129016682): (RefSeq) dual specificity mitogen-activated protein kinase kinase 4 isoform X1 [K04430; EC 2.7.12.2]
MAP2K7 (129019845): (RefSeq) dual specificity mitogen-activated protein kinase kinase 7 isoform X1 [K04431; EC 2.7.12.2]
MAP2K3 (129017412): (RefSeq) dual specificity mitogen-activated protein kinase kinase 3 isoform X2 [K04432; EC 2.7.12.2]
MAPK10 (129035125): (RefSeq) mitogen-activated protein kinase 10 isoform X1 [K04440; EC 2.7.11.24]
MAPK9 (129036749): (RefSeq) mitogen-activated protein kinase 9 isoform X1 [K04440; EC 2.7.11.24]
MAPK8 (129045142): (RefSeq) mitogen-activated protein kinase 8 isoform X1 [K04440; EC 2.7.11.24]
MAPK12 (129023434): (RefSeq) mitogen-activated protein kinase 12 isoform X7 [K04441; EC 2.7.11.24]
MAPK11 (129023436): (RefSeq) mitogen-activated protein kinase 11 isoform X1 [K04441; EC 2.7.11.24]
MAPK14 (129038359): (RefSeq) mitogen-activated protein kinase 14 isoform X2 [K04441; EC 2.7.11.24]
MAPK13 (129038547): (RefSeq) mitogen-activated protein kinase 13 isoform X1 [K04441; EC 2.7.11.24]
JUN (129036837): transcription factor AP-1 [K04448]
ATF2 (129031088): cyclic AMP-dependent transcription factor ATF-2 [K04450]
PPM1B (129030145): (RefSeq) protein phosphatase 1B isoform X1 [K04461; EC 3.1.3.16]
TLE3 (129013933): groucho [K04497]
TLE7 (129015551): groucho [K04497]
TLE2 (129019768): groucho [K04497]
TLE6 (129021002): groucho [K04497]
TLE1 (129043562): groucho [K04497]
TLE4 (129044250): groucho [K04497]
SIAH1 (129014993): (RefSeq) E3 ubiquitin-protein ligase SIAH1 isoform X1 [K04506; EC 2.3.2.27]
129024830: E3 ubiquitin-protein ligase SIAH1-like [K04506; EC 2.3.2.27]
TBL1X (129023924): transducin (beta)-like 1 [K04508]
129025670: transducin (beta)-like 1 [K04508]
TBL1XR1 (129032479): transducin (beta)-like 1 [K04508]
SOD2 (129038833): (RefSeq) superoxide dismutase [Mn], mitochondrial isoform X1 [K04564; EC 1.15.1.1]
BMP4 (129012077): (RefSeq) bone morphogenetic protein 4 isoform X1 [K04662]
ROS1 (129038474): (RefSeq) proto-oncogene tyrosine-protein kinase ROS isoform X1 [K05088; EC 2.7.10.1]
SRC (129021838): (RefSeq) proto-oncogene tyrosine-protein kinase Src isoform X1 [K05704; EC 2.7.10.2]
PFN1 (129018131): profilin [K05759]
129028587: profilin [K05759]
PFN4 (129030832): profilin [K05759]
PFN2 (129032651): profilin [K05759]
PFN3 (129036316): profilin [K05759]
SHC1 (129018416): SHC-transforming protein 1 [K06279]
129021719: ubiquitin-conjugating enzyme E2 D3-like [K06689; EC 2.3.2.23]
129023817: putative ubiquitin-conjugating enzyme E2 D2-like protein [K06689; EC 2.3.2.23]
UBE2D3 (129035279): (RefSeq) ubiquitin-conjugating enzyme E2 D3 isoform X1 [K06689; EC 2.3.2.23]
UBE2D2 (129037062): (RefSeq) ubiquitin-conjugating enzyme E2 D2 [K06689; EC 2.3.2.23]
UBE2D4 (129040246): (RefSeq) ubiquitin-conjugating enzyme E2 D4 isoform X2 [K06689; EC 2.3.2.23]
UBE2D1 (129045233): (RefSeq) ubiquitin-conjugating enzyme E2 D1 [K06689; EC 2.3.2.23]
PTPN11 (129009931): (RefSeq) tyrosine-protein phosphatase non-receptor type 11 isoform X1 [K07293; EC 3.1.3.48]
129033816: LOW QUALITY PROTEIN: tyrosine-protein phosphatase non-receptor type 11-like [K07293; EC 3.1.3.48]
TEC (129035060): (RefSeq) tyrosine-protein kinase Tec isoform X1 [K07364; EC 2.7.10.2]
KRAS (129009714): GTPase KRas [K07827]
NR2E1 (129037823): nuclear receptor subfamily 2 group E member 1 [K08545]
CYLD (129015292): (RefSeq) ubiquitin carboxyl-terminal hydrolase CYLD [K08601; EC 3.4.19.12]
TNIK (129032477): (RefSeq) TRAF2 and NCK-interacting protein kinase isoform X1 [K08840; EC 2.7.11.1]
FRK (129038592): (RefSeq) tyrosine-protein kinase FRK isoform X1 [K08892; EC 2.7.10.2]
MEF2A (129013955): MADS-box transcription enhancer factor 2A [K09260]
TBX2 (129017066): T-box protein 2 [K10176]
RASA3 (129011835): Ras GTPase-activating protein 3 [K12380]
129015281: Ras GTPase-activating protein 3 [K12380]
129016291: Ras GTPase-activating protein 3 [K12380]
DUOX1 (129014080): (RefSeq) dual oxidase 1 isoform X1 [K13411; EC 1.6.3.1, 1.11.1.-]
DUOX2 (129014091): (RefSeq) dual oxidase 2 isoform X1 [K13411; EC 1.6.3.1, 1.11.1.-]
BMPR1B (129034823): (RefSeq) bone morphogenetic protein receptor type-1B isoform X2 [K13578; EC 2.7.11.30]
XPO1 (129027984): exportin-1 isoform X1 [K14290]
YWHAB (129021758): (RefSeq) 14-3-3 protein beta\/alpha [K16197]
129023966: 14-3-3 protein zeta\/delta-like [K16197]
YWHAQ (129029556): (RefSeq) 14-3-3 protein theta [K16197]
YWHAZ (129043098): (RefSeq) 14-3-3 protein zeta\/delta isoform X1 [K16197]
129043442: 14-3-3 protein zeta\/delta-like [K16197]
SPRY2 (129011693): protein sprouty homolog 2 [K17383]
CNKSR2 (129024917): connector enhancer of kinase suppressor of Ras 2 [K17536]
STRN3 (129012543): (RefSeq) striatin-3 isoform X1 [K17608]
STRN4 (129021181): (RefSeq) striatin-4 isoform X1 [K17608]
STRN (129030066): (RefSeq) striatin isoform X2 [K17608]
KSR2 (129010493): (RefSeq) kinase suppressor of Ras 2 [K18529; EC 2.7.11.1]
RREB1 (129039210): ras-responsive element-binding protein 1 [K20210]
PROX1 (129014059): prospero homeobox 1 [K20211]
DUSP10 (129009884): (RefSeq) dual specificity protein phosphatase 10 [K20216; EC 3.1.3.16, 3.1.3.48]
IPO7 (129007910): importin-7 isoform X1 [K20223]
CIC (129019855): capicua transcriptional repressor [K20225]
DOK2 (129043036): docking protein 2 [K20234]
SAMD10 (129021427): sterile alpha motif domain-containing protein 10/12 [K28209]
SAMD12 (129041967): sterile alpha motif domain-containing protein 10/12 [K28209]
